Starch and sucrose metabolism - Pseudomonas asgharzadehiana
KEGG pathway pasg00500
Organism: Pseudomonas asgharzadehiana (Prokaryotes > Bacteria > other Gammaproteobacteria > Pseudomonas)
Genes are placed on KEGG's reference pathway by orthology. The organism may not use every step.
Class: Metabolism > Carbohydrate metabolism

Trehalose biosynthesis, D-glucose-1P => trehalose (module M00565, partly present):
(1) D-Glucose 1-phosphate => ADP-glucose. Reaction R00948. No gene is listed for this step.
(2) ADP-glucose => Amylose. ADP-glucose + Amylose <=> ADP + Amylose (R02421, EC 2.4.1.21). Catalysed by starch synthase: glgA (KSS96_15730).
(3) Amylose <=> Starch (R02110, EC 2.4.1.18). Catalysed by 1,4-alpha-glucan branching enzyme: glgB (KSS96_15895).
(4) Starch => Maltodextrin. Starch + n H2O <=> (n+1) Maltodextrin (R11261, EC 3.2.1.68). Catalysed by isoamylase: glgX (KSS96_15755).
(5) Maltodextrin <=> 1-alpha-D-[(1->4)-alpha-D-Glucosyl](n-1)-alpha-D-glucopyranoside (R01824, EC 5.4.99.15). Catalysed by (1->4)-alpha-D-glucan 1-alpha-D-glucosylmutase: KSS96_15745.
(6) 1-alpha-D-[(1->4)-alpha-D-Glucosyl](n-1)-alpha-D-glucopyranoside => alpha,alpha-Trehalose. 1-alpha-D-[(1->4)-alpha-D-Glucosyl](n-1)-alpha-D-glucopyranoside + H2O <=> alpha,alpha-Trehalose + Maltodextrin (R11256, EC 3.2.1.141). Catalysed by maltooligosyltrehalose trehalohydrolase: treZ (KSS96_15735).

Glycogen degradation, glycogen => glucose-6P (module M00855, partly present):
(1) Starch => D-Glucose 1-phosphate. Starch + Orthophosphate <=> Amylose + D-Glucose 1-phosphate (R02111, EC 2.4.1.1). Catalysed by glycogen phosphorylase: KSS96_02680; 4-alpha-glucanotransferase: malQ (KSS96_15740).
(2) D-Glucose 1-phosphate <=> D-Glucose 6-phosphate (R08639, EC 5.4.2.2). Catalysed by phosphoglucomutase: pgm (KSS96_14775); phosphomannomutase / phosphoglucomutase: KSS96_00125.

Further reactions:
  D-Glucose 1-phosphate => UDP-glucose. UTP + D-Glucose 1-phosphate <=> Diphosphate + UDP-glucose (R00289, EC 2.7.7.9). Catalysed by UTP--glucose-1-phosphate uridylyltransferase: galU (KSS96_15390).
  D-Glucose => D-Glucose 6-phosphate. ATP + D-Glucose <=> ADP + D-Glucose 6-phosphate (R00299, EC 2.7.1.2). Catalysed by glucokinase: KSS96_23070.
  D-Glucose 6-phosphate <=> D-Fructose 6-phosphate (R00771, EC 5.3.1.9). Catalysed by glucose-6-phosphate isomerase: pgi (KSS96_24300).
  alpha,alpha'-Trehalose 6-phosphate => D-Glucose + D-Glucose 6-phosphate. H2O + alpha,alpha'-Trehalose 6-phosphate <=> D-Glucose + D-Glucose 6-phosphate (R00837, EC 3.2.1.93). Catalysed by trehalose-6-phosphate hydrolase: treC (KSS96_23410).
  alpha,alpha-Trehalose => alpha,alpha'-Trehalose 6-phosphate. alpha,alpha-Trehalose + Protein N(pi)-phospho-L-histidine <=> alpha,alpha'-Trehalose 6-phosphate + Protein histidine (R02780, EC 2.7.1.201). Catalysed by trehalose PTS system EIIBC or EIIBCA component: treP (KSS96_23415).
  alpha-Maltose 1-phosphate => Amylose. alpha-Maltose 1-phosphate + Amylose(n) <=> Orthophosphate + Amylose(n+2) (R09994, EC 2.4.99.16). Catalysed by starch synthase (maltosyl-transferring): KSS96_15905.
  Cellobiose => D-Glucose. Cellobiose + H2O <=> 2 D-Glucose (R00306, EC 3.2.1.21). Catalysed by beta-glucosidase: KSS96_18970, bglX (KSS96_07765).
  Cellobiose => 6-Phospho-beta-D-glucosyl-(1,4)-D-glucose. Protein N(pi)-phospho-L-histidine + Cellobiose <=> Protein histidine + 6-Phospho-beta-D-glucosyl-(1,4)-D-glucose (R11172, EC 2.7.1.205). Catalysed by cellobiose PTS system EIIC component: KSS96_13440.
  Cellodextrin => Cellobiose + D-Glucose. Cellodextrin + (n-2) H2O <=> (n-2) D-Glucose + Cellobiose (R02887, EC 3.2.1.21). Catalysed by beta-glucosidase: KSS96_18970, bglX.
  Starch <=> Dextrin + Maltose (R02112, EC 3.2.1.1). Catalysed by maltose alpha-D-glucosyltransferase / alpha-amylase: treS (KSS96_15900).
  Maltose <=> alpha,alpha-Trehalose (R01557, EC 5.4.99.16). Catalysed by maltose alpha-D-glucosyltransferase / alpha-amylase: treS.
  Maltose => D-Glucose + Amylose. Amylose + n D-Glucose <=> n Maltose (R05196, EC 2.4.1.25). Catalysed by 4-alpha-glucanotransferase: malQ.
  Maltodextrin => Maltose. Maltodextrin + H2O <=> Maltose (R11262, EC 3.2.1.1). Catalysed by maltose alpha-D-glucosyltransferase / alpha-amylase: treS.
  D-Fructose => D-Fructose 6-phosphate. ATP + D-Fructose <=> ADP + D-Fructose 6-phosphate (R00760, EC 2.7.1.4). Catalysed by fructokinase: KSS96_16010.
  Sucrose => Levan + D-Glucose. D-Glucose + Levan <=> Sucrose + Levan (R05140, EC 2.4.1.10). Catalysed by levansucrase: KSS96_12280.
  beta-D-Glucoside => D-Glucose. beta-D-Glucoside + H2O <=> D-Glucose + ROH (R03527, EC 3.2.1.21). Catalysed by beta-glucosidase: KSS96_18970, bglX.
